A KEGG organism pathway
Organism: Shewanella seohaensis (Prokaryotes > Bacteria > other Gammaproteobacteria > Shewanella)
Genes are placed on KEGG's reference pathway by orthology. The organism may not use every step.

## Genes
- tolC (N7V09_19815): outer membrane channel protein TolC [K12340]
- gspD (N7V09_01725): type II secretion system secretin GspD [K02453]
- gspC (N7V09_01730): type II secretion system protein GspC [K02452]
- gspG (N7V09_01710): type II secretion system major pseudopilin GspG [K02456]
- gspJ (N7V09_01695): type II secretion system minor pseudopilin GspJ [K02459]
- gspK (N7V09_01690): type II secretion system minor pseudopilin GspK [K02460]
- gspL (N7V09_01685): type II secretion system protein GspL [K02461]
- N7V09_01680: type II secretion system protein M [K02462]
- gspE (N7V09_01720): type II secretion system ATPase GspE [K02454; EC 7.4.2.8]
- secF (N7V09_16160): protein translocase subunit SecF [K03074]
- secF (N7V09_18215): protein translocase subunit SecF [K03074]
- secE (N7V09_01515): preprotein translocase subunit SecE [K03073]
- secG (N7V09_18180): preprotein translocase subunit SecG [K03075]
- secY (N7V09_01350): preprotein translocase subunit SecY [K03076]
- yajC (N7V09_16170): preprotein translocase subunit YajC [K03210]
- yidC (N7V09_02555): membrane protein insertase YidC [K03217]
- ftsY (N7V09_03445): signal recognition particle-docking protein FtsY [K03110]
- secB (N7V09_02295): protein-export chaperone SecB [K03071]
- ffh (N7V09_08185): signal recognition particle protein [K03106; EC 3.6.5.4]
- tatA (N7V09_04565): Sec-independent protein translocase subunit TatA [K03116]
- tatB (N7V09_04560): Sec-independent protein translocase protein TatB [K03117]
- tatC (N7V09_04555): twin-arginine translocase subunit TatC [K03118]

This pathway is Bacterial secretion system - Shewanella seohaensis.
KEGG pathway sseh03070
Class: Environmental Information Processing > Membrane transport
